Path2Models BMID000000141470: Biosynthesis of ansamycins
Organism: Gibberella zeae (strain PH-1 / ATCC MYA-4620 / FGSC 9075 / NRRL 31084)
1 reaction and 2 genes.
The model assigns no subsystems; reactions are grouped by the KEGG pathway of their KEGG reaction, so a group may be only a fragment of its pathway. Arrows are two-way because the pipeline did not curate directions.

1. sedoheptulose-7-phosphate:D-glyceraldehyde-3-phosphate glycolaldehydetransferase (MNXR60191_i), EC 2.2.1.-, 2.2.1.1
   sedoheptulose 7-phosphate(2-) + 1-deoxy-1-imino-D-erythrose 4-phosphate ⇌ 3-amino-3-deoxy-D-fructose 6-phosphate + D-ribose 5-phosphate  (intracellular)
   Genes: FG04065_1 or FG09998_1
   KEGG R06590

Genes: FG04065_1, FG09998_1